L-histidine biosynthesis in Herminiimonas arsenicoxydans

Class: Amino-acid biosynthesis. Proteins placed by automatic annotation (unreviewed entries).

Sub-pathway: L-histidine from 5-phospho-alpha-D-ribose 1-diphosphate
Step 5 of 9: imidazole glycerol-phosphate synthase (EC 4.3.2.10); glutaminase (EC 3.5.1.2). Genes: hisH (HEAR3066, A4G9I8)
  5-[(5-phospho-1-deoxy-D-ribulos-1-ylimino)methylamino]-1-(5-phospho-beta-D-ribosyl)imidazole-4-carboxamide + L-glutamine = D-erythro-1-(imidazol-4-yl)glycerol 3-phosphate + 5-amino-1-(5-phospho-beta-D-ribosyl)imidazole-4-carboxamide + L-glutamate + H(+) [RHEA:24793]
  L-glutamine + H2O = L-glutamate + NH4(+) [RHEA:15889]
Step 7 of 9: histidinol-phosphate transaminase (EC 2.6.1.9). Genes: hisC (HEAR1698, A4G5R8), hisC (HEAR2578, A4G863)
  L-histidinol phosphate + 2-oxoglutarate = 3-(imidazol-4-yl)-2-oxopropyl phosphate + L-glutamate [RHEA:23744]
Step 9 of 9: histidinol dehydrogenase (EC 1.1.1.23). Genes: hisD (HEAR3069, A4G9J1)
  L-histidinol + 2 NAD(+) + H2O = L-histidine + 2 NADH + 3 H(+) [RHEA:20641]
